Photosynthesis > photophosphorylation > ATP synthase complex > assembly > assembly factor (BFA1)
Lotus japonicus, MapMan bin assignment (MapMan store resource 543)

Identifier: 1.1.9.3.2
Parent bin: Photosynthesis > photophosphorylation > ATP synthase complex > assembly

Genes assigned to this bin (1):
- lotjagi2g1v0262300
